Pathway: Cyanoamino acid metabolism - Sulfolobus sp. E11-6
KEGG pathway sulo00460
Organism: Sulfolobus sp. E11-6 (Prokaryotes > Archaea > Thermoproteota > Sulfolobus)
Derived from the reference map by orthology, which does not show that the pathway is active here.
Class: Metabolism > Metabolism of other amino acids

Reactions:
  L-Asparagine => L-Aspartate. L-Asparagine + H2O <=> L-Aspartate + Ammonia (R00485, EC 3.5.1.1). Catalysed by L-asparaginase / beta-aspartyl-peptidase: GFS33_08940.
  3-Cyano-L-alanine => gamma-Glutamyl-beta-cyanoalanine. 3-Cyano-L-alanine + L-Glutamate <=> gamma-Glutamyl-beta-cyanoalanine + H2O (R03970, EC 2.3.2.2). Catalysed by gamma-glutamyltranspeptidase / glutathione hydrolase: GFS33_03490.
  3-Aminopropiononitrile => gamma-Glutamyl-beta-aminopropiononitrile. 3-Aminopropiononitrile + L-Glutamate <=> gamma-Glutamyl-beta-aminopropiononitrile + H2O (R03971, EC 2.3.2.2). Catalysed by gamma-glutamyltranspeptidase / glutathione hydrolase: GFS33_03490.
  Glycine <=> L-Serine. 5,10-Methylenetetrahydrofolate + Glycine + H2O <=> Tetrahydrofolate + L-Serine (R00945, EC 2.1.2.1). Catalysed by glycine hydroxymethyltransferase: GFS33_00770.
